DNA replication in Ursus maritimus

Class: Genetic information processing. Proteins placed by automatic annotation (unreviewed entries).

Member: ribonucleoside-diphosphate reductase (EC 1.17.4.1). Genes: RRM1 (A0A384DFP8)
  a 2'-deoxyribonucleoside 5'-diphosphate + [thioredoxin]-disulfide + H2O = a ribonucleoside 5'-diphosphate + [thioredoxin]-dithiol [RHEA:23252]
